Pathway: Biosynthesis of unsaturated fatty acids - Etheostoma spectabile (orangethroat darter)
KEGG pathway esp01040
Organism: Etheostoma spectabile (orangethroat darter) (Eukaryotes > Animals > Fishes > other Teleostei)
The steps and any description are KEGG's general ones. This genome's genes are matched to them by orthology.
Class: Metabolism > Lipid metabolism

[beta-Oxidation, peroxisome, VLCFA (module M00861, complete in this genome)]
(1) (6Z,9Z,12Z,15Z,18Z,21Z)-Tetracosahexaenoyl-CoA => (2E,6Z,9Z,12Z,15Z,18Z,21Z)-Tetracosaheptaenoyl-CoA. (6Z,9Z,12Z,15Z,18Z,21Z)-Tetracosahexaenoyl-CoA + Oxygen <=> (2E,6Z,9Z,12Z,15Z,18Z,21Z)-Tetracosaheptaenoyl-CoA + Hydrogen peroxide (R07934, EC 1.3.3.6). Catalysed by acyl-CoA oxidase: acox1 (116700041), 116707175, 116707222.
(2) (2E,6Z,9Z,12Z,15Z,18Z,21Z)-Tetracosaheptaenoyl-CoA => (3R,6Z,9Z,12Z,15Z,18Z,21Z)-3-Hydroxytetracosahexaenoyl-CoA. (3R,6Z,9Z,12Z,15Z,18Z,21Z)-3-Hydroxytetracosahexaenoyl-CoA <=> (2E,6Z,9Z,12Z,15Z,18Z,21Z)-Tetracosaheptaenoyl-CoA + H2O (R07935, EC 4.2.1.119). Catalysed by (3R)-3-hydroxyacyl-CoA dehydrogenase / 3a,7a,12a-trihydroxy-5b-cholest-24-enoyl-CoA hydratase / enoyl-CoA hydratase 2: hsd17b4 (116689590).
(3) (3R,6Z,9Z,12Z,15Z,18Z,21Z)-3-Hydroxytetracosahexaenoyl-CoA => (6Z,9Z,12Z,15Z,18Z,21Z)-3-Oxotetracosahexaenoyl-CoA. (3R,6Z,9Z,12Z,15Z,18Z,21Z)-3-Hydroxytetracosahexaenoyl-CoA + NAD+ <=> (6Z,9Z,12Z,15Z,18Z,21Z)-3-Oxotetracosahexaenoyl-CoA + NADH + H+ (R07936, EC 1.1.1.-). Catalysed by (3R)-3-hydroxyacyl-CoA dehydrogenase / 3a,7a,12a-trihydroxy-5b-cholest-24-enoyl-CoA hydratase / enoyl-CoA hydratase 2: hsd17b4.
(4) (6Z,9Z,12Z,15Z,18Z,21Z)-3-Oxotetracosahexaenoyl-CoA => (4Z,7Z,10Z,13Z,16Z,19Z)-Docosahexaenoyl-CoA. (4Z,7Z,10Z,13Z,16Z,19Z)-Docosahexaenoyl-CoA + Acetyl-CoA <=> CoA + (6Z,9Z,12Z,15Z,18Z,21Z)-3-Oxotetracosahexaenoyl-CoA (R07937, EC 2.3.1.176). Catalysed by sterol carrier protein 2: scp2a (116699114).
(5) New starting compound: (6Z,9Z,12Z,15Z,18Z)-Tetracosapentaenoyl-CoA => (2E,6Z,9Z,12Z,15Z,18Z)-Tetracosahexaenoyl-CoA. (6Z,9Z,12Z,15Z,18Z)-Tetracosapentaenoyl-CoA + Oxygen <=> (2E,6Z,9Z,12Z,15Z,18Z)-Tetracosahexaenoyl-CoA + Hydrogen peroxide (R07950, EC 1.3.3.6). Catalysed by acyl-CoA oxidase: acox1, 116707175, 116707222.
(6) (2E,6Z,9Z,12Z,15Z,18Z)-Tetracosahexaenoyl-CoA => (3R,6Z,9Z,12Z,15Z,18Z)-3-Hydroxytetracosapentaenoyl-CoA. (3R,6Z,9Z,12Z,15Z,18Z)-3-Hydroxytetracosapentaenoyl-CoA <=> (2E,6Z,9Z,12Z,15Z,18Z)-Tetracosahexaenoyl-CoA + H2O (R07951, EC 4.2.1.119). Catalysed by (3R)-3-hydroxyacyl-CoA dehydrogenase / 3a,7a,12a-trihydroxy-5b-cholest-24-enoyl-CoA hydratase / enoyl-CoA hydratase 2: hsd17b4.
(7) (3R,6Z,9Z,12Z,15Z,18Z)-3-Hydroxytetracosapentaenoyl-CoA => (6Z,9Z,12Z,15Z,18Z)-3-Oxotetracosapentaenoyl-CoA. (3R,6Z,9Z,12Z,15Z,18Z)-3-Hydroxytetracosapentaenoyl-CoA + NAD+ <=> (6Z,9Z,12Z,15Z,18Z)-3-Oxotetracosapentaenoyl-CoA + NADH + H+ (R07952, EC 1.1.1.-). Catalysed by (3R)-3-hydroxyacyl-CoA dehydrogenase / 3a,7a,12a-trihydroxy-5b-cholest-24-enoyl-CoA hydratase / enoyl-CoA hydratase 2: hsd17b4.
(8) (6Z,9Z,12Z,15Z,18Z)-3-Oxotetracosapentaenoyl-CoA => (4Z,7Z,10Z,13Z,16Z)-Docosapentaenoyl-CoA. (4Z,7Z,10Z,13Z,16Z)-Docosapentaenoyl-CoA + Acetyl-CoA <=> CoA + (6Z,9Z,12Z,15Z,18Z)-3-Oxotetracosapentaenoyl-CoA (R07953, EC 2.3.1.176). Catalysed by sterol carrier protein 2: scp2a.

[Further reactions]
* (4Z,7Z,10Z,13Z,16Z,19Z)-Docosahexaenoyl-CoA => (4Z,7Z,10Z,13Z,16Z,19Z)-Docosahexaenoic acid. (4Z,7Z,10Z,13Z,16Z,19Z)-Docosahexaenoyl-CoA + H2O <=> CoA + (4Z,7Z,10Z,13Z,16Z,19Z)-Docosahexaenoic acid (R08180, EC 3.1.2.2). Catalysed by acyl-coenzyme A thioesterase 1/2/4: 116693762, 116699482, acot20 (116706061).
* Palmitoyl-CoA => Hexadecanoic acid. Palmitoyl-CoA + H2O <=> CoA + Hexadecanoic acid (R01274, EC 3.1.2.2). Catalysed by acyl-coenzyme A thioesterase 1/2/4: 116693762, 116699482, acot20; acyl-coenzyme A thioesterase 7: acot7 (116692623).
* Palmitoyl-CoA => 3-Oxostearoyl-CoA + CO2 + CoA. Malonyl-CoA + Palmitoyl-CoA <=> 3-Oxostearoyl-CoA + CoA + CO2 (R07758, EC 2.3.1.199). Catalysed by elongation of very long chain fatty acids protein 6: elovl6l (116671203), elovl6 (116696527).
* 3-Oxostearoyl-CoA + NADPH + H+ => NADP+ + 3-Hydroxyoctadecanoyl-CoA. 3-Oxostearoyl-CoA + NADPH + H+ <=> 3-Hydroxyoctadecanoyl-CoA + NADP+ (R07759, EC 1.1.1.330). Catalysed by 17beta-estradiol 17-dehydrogenase / very-long-chain 3-oxoacyl-CoA reductase: hsd17b12b (116689444), hsd17b12a (116693586), hsd20b2 (116700632).
* 3-Hydroxyoctadecanoyl-CoA => (2E)-Octadecenoyl-CoA. 3-Hydroxyoctadecanoyl-CoA <=> (2E)-Octadecenoyl-CoA + H2O (R07760, EC 4.2.1.134). Catalysed by very-long-chain (3R)-3-hydroxyacyl-CoA dehydratase: hacd1 (116671993), 116684800, hacd4 (116686052), 116693544, hacd3 (116693548), 116698157.
* NADPH + H+ + (2E)-Octadecenoyl-CoA => Stearoyl-CoA. (2E)-Octadecenoyl-CoA + NADPH + H+ <=> Stearoyl-CoA + NADP+ (R07761, EC 1.3.1.93). Catalysed by very-long-chain enoyl-CoA reductase: 116685834, tecrb (116700247), tecra (116703687).
* Stearoyl-CoA => Oleoyl-CoA. Stearoyl-CoA + 2 Ferrocytochrome b5 + Oxygen + 2 H+ <=> Oleoyl-CoA + 2 Ferricytochrome b5 + 2 H2O (R02222, EC 1.14.19.1). Catalysed by stearoyl-CoA desaturase (Delta-9 desaturase): scd (116670782), scdb (116705697).
* Oleoyl-CoA => (9Z)-Octadecenoic acid. Oleoyl-CoA + H2O <=> CoA + (9Z)-Octadecenoic acid (R08176, EC 3.1.2.2). Catalysed by acyl-coenzyme A thioesterase 1/2/4: 116693762, 116699482, acot20; acyl-coenzyme A thioesterase 7: acot7.
* Linoleoyl-CoA => gamma-Linolenoyl-CoA. Linoleoyl-CoA + 2 Ferrocytochrome b5 + Oxygen + 2 H+ <=> gamma-Linolenoyl-CoA + 2 Ferricytochrome b5 + 2 H2O (R03814, EC 1.14.19.3). Catalysed by acyl-CoA 6-desaturase (Delta-6 desaturase): 116693333, fads2 (116693334).
* gamma-Linolenoyl-CoA => (6Z,9Z,12Z)-Octadecatrienoic acid. gamma-Linolenoyl-CoA + H2O <=> CoA + (6Z,9Z,12Z)-Octadecatrienoic acid (R08181, EC 3.1.2.2). Catalysed by acyl-coenzyme A thioesterase 1/2/4: 116693762, 116699482, acot20; acyl-coenzyme A thioesterase 7: acot7.
* Linoleoyl-CoA => Linoleate. Linoleoyl-CoA + H2O <=> CoA + Linoleate (R08177, EC 3.1.2.2). Catalysed by acyl-coenzyme A thioesterase 1/2/4: 116693762, 116699482, acot20; acyl-coenzyme A thioesterase 7: acot7.
* (9Z,12Z,15Z)-Octadecatrienoyl-CoA => (6Z,9Z,12Z,15Z)-Octadecatetraenoyl-CoA. (9Z,12Z,15Z)-Octadecatrienoyl-CoA + 2 Ferrocytochrome b5 + Oxygen + 2 H+ <=> (6Z,9Z,12Z,15Z)-Octadecatetraenoyl-CoA + 2 Ferricytochrome b5 + 2 H2O (R07933, EC 1.14.19.3). Catalysed by acyl-CoA 6-desaturase (Delta-6 desaturase): 116693333, fads2.
* (9Z,12Z,15Z)-Octadecatrienoyl-CoA => (9Z,12Z,15Z)-Octadecatrienoic acid. (9Z,12Z,15Z)-Octadecatrienoyl-CoA + H2O <=> CoA + (9Z,12Z,15Z)-Octadecatrienoic acid (R08178, EC 3.1.2.2). Catalysed by acyl-coenzyme A thioesterase 1/2/4: 116693762, 116699482, acot20; acyl-coenzyme A thioesterase 7: acot7.
* Oleoyl-CoA => (6Z,9Z)-Octadecadienoyl-CoA. Oleoyl-CoA + 2 Ferrocytochrome b5 + Oxygen + 2 H+ <=> (6Z,9Z)-Octadecadienoyl-CoA + 2 Ferricytochrome b5 + 2 H2O (R12167, EC 1.14.19.3). Catalysed by acyl-CoA 6-desaturase (Delta-6 desaturase): 116693333, fads2.
* Stearoyl-CoA => Octadecanoic acid. Stearoyl-CoA + H2O <=> CoA + Octadecanoic acid (R08174, EC 3.1.2.2). Catalysed by acyl-coenzyme A thioesterase 1/2/4: 116693762, 116699482, acot20; acyl-coenzyme A thioesterase 7: acot7.
* Eicosanoyl-CoA => Icosanoic acid. Eicosanoyl-CoA + H2O <=> CoA + Icosanoic acid (R08175, EC 3.1.2.2). Catalysed by acyl-coenzyme A thioesterase 1/2/4: 116693762, 116699482, acot20.
* (9Z,12Z,15Z,18Z,21Z)-Tetracosapentaenoyl-CoA => (6Z,9Z,12Z,15Z,18Z,21Z)-Tetracosahexaenoyl-CoA. (9Z,12Z,15Z,18Z,21Z)-Tetracosapentaenoyl-CoA + 2 Ferrocytochrome b5 + Oxygen + 2 H+ <=> (6Z,9Z,12Z,15Z,18Z,21Z)-Tetracosahexaenoyl-CoA + 2 Ferricytochrome b5 + 2 H2O (R11110, EC 1.14.19.3). Catalysed by acyl-CoA 6-desaturase (Delta-6 desaturase): 116693333, fads2.
* (9Z,12Z,15Z,18Z)-Tetracosatetraenoyl-CoA => (6Z,9Z,12Z,15Z,18Z)-Tetracosapentaenoyl-CoA. (9Z,12Z,15Z,18Z)-Tetracosatetraenoyl-CoA + 2 Ferrocytochrome b5 + Oxygen + 2 H+ <=> (6Z,9Z,12Z,15Z,18Z)-Tetracosapentaenoyl-CoA + 2 Ferricytochrome b5 + 2 H2O (R11111, EC 1.14.19.3). Catalysed by acyl-CoA 6-desaturase (Delta-6 desaturase): 116693333, fads2.
* Icosenoyl-CoA => (8Z,11Z)-Icosadienoyl-CoA. Icosenoyl-CoA + 2 Ferrocytochrome b5 + Oxygen + 2 H+ <=> (8Z,11Z)-Icosadienoyl-CoA + 2 Ferricytochrome b5 + 2 H2O (R12168, EC 1.14.19.3). Catalysed by acyl-CoA 6-desaturase (Delta-6 desaturase): 116693333, fads2.
* (11Z,14Z,17Z)-Icosatrienoyl-CoA => (8Z,11Z,14Z,17Z)-Icosatetraenoyl-CoA. (11Z,14Z,17Z)-Icosatrienoyl-CoA + 2 Ferrocytochrome b5 + Oxygen + 2 H+ <=> (8Z,11Z,14Z,17Z)-Icosatetraenoyl-CoA + 2 Ferricytochrome b5 + 2 H2O (R12170, EC 1.14.19.3). Catalysed by acyl-CoA 6-desaturase (Delta-6 desaturase): 116693333, fads2.
* (5Z,8Z,11Z,14Z,17Z)-Icosapentaenoyl-CoA => (5Z,8Z,11Z,14Z,17Z)-Icosapentaenoic acid. (5Z,8Z,11Z,14Z,17Z)-Icosapentaenoyl-CoA + H2O <=> CoA + (5Z,8Z,11Z,14Z,17Z)-Icosapentaenoic acid (R08179, EC 3.1.2.2). Catalysed by acyl-coenzyme A thioesterase 1/2/4: 116693762, 116699482, acot20.
* (11Z,14Z)-Icosadienoyl-CoA => 8,11,14-Eicosatrienoyl-CoA. (11Z,14Z)-Icosadienoyl-CoA + 2 Ferrocytochrome b5 + Oxygen + 2 H+ <=> 8,11,14-Eicosatrienoyl-CoA + 2 Ferricytochrome b5 + 2 H2O (R12171, EC 1.14.19.3). Catalysed by acyl-CoA 6-desaturase (Delta-6 desaturase): 116693333, fads2.
* 8,11,14-Eicosatrienoyl-CoA => Dihomo-gamma-linolenate. 8,11,14-Eicosatrienoyl-CoA + H2O <=> CoA + Dihomo-gamma-linolenate (R08182, EC 3.1.2.2). Catalysed by acyl-coenzyme A thioesterase 1/2/4: 116693762, 116699482, acot20.
* Arachidonyl-CoA => Arachidonate. Arachidonyl-CoA + H2O <=> CoA + Arachidonate (R08183, EC 3.1.2.2). Catalysed by acyl-coenzyme A thioesterase 1/2/4: 116693762, 116699482, acot20.
* Palmitoyl-CoA => Sapienoyl-CoA. Palmitoyl-CoA + 2 Ferrocytochrome b5 + Oxygen + 2 H+ <=> Sapienoyl-CoA + 2 Ferricytochrome b5 + 2 H2O (R12172, EC 1.14.19.3). Catalysed by acyl-CoA 6-desaturase (Delta-6 desaturase): 116693333, fads2.
* Palmitoyl-CoA => Palmitoleoyl-CoA. Palmitoyl-CoA + 2 Ferrocytochrome b5 + Oxygen + 2 H+ <=> Palmitoleoyl-CoA + 2 Ferricytochrome b5 + 2 H2O (R12173, EC 1.14.19.1). Catalysed by stearoyl-CoA desaturase (Delta-9 desaturase): scd, scdb.

[Other genes on the map]
* 116688512: acyl-coenzyme A thioesterase 1-like [K00659; EC 2.3.1.65, 3.1.2.27, 3.1.2.2]
* elovl5 (116705607): elongation of very long chain fatty acids protein 5 [K10244; EC 2.3.1.199]
* elovl1b (116695850): elongation of very long chain fatty acids protein 1-like [K10247; EC 2.3.1.199]
* elovl1a (116698639): elongation of very long chain fatty acids protein 1-like [K10247; EC 2.3.1.199]
* elovl4a (116690748): elongation of very long chain fatty acids protein 4-like [K10249; EC 2.3.1.199]
* 116694920: elongation of very long chain fatty acids protein 4-like isoform X1 [K10249; EC 2.3.1.199]
* 116694922: elongation of very long chain fatty acids protein 4-like [K10249; EC 2.3.1.199]
* elovl4b (116706477): elongation of very long chain fatty acids protein 4-like [K10249; EC 2.3.1.199]
* elovl7a (116689599): elongation of very long chain fatty acids protein 7 isoform X1 [K10250; EC 2.3.1.199]

[Modules complete in this genome]
* Fatty acid elongation in endoplasmic reticulum (M00415)
* beta-Oxidation, peroxisome, VLCFA (M00861)
